# Cysteine and methionine metabolism - Penaeus vannamei (Pacific white shrimp)
KEGG pathway pvm00270
Organism: Penaeus vannamei (Pacific white shrimp) (Eukaryotes > Animals > other Arthropods > Crustaceans)
Derived from the reference map by orthology, which does not show that the pathway is active here.
Class: Metabolism > Amino acid metabolism

Cysteine and methionine are sulfur-containing amino acids. Cysteine is synthesized from serine through different pathways in different organism groups. In bacteria and plants, cysteine is converted from serine (via acetylserine) by transfer of hydrogen sulfide. In animals, methionine-derived homocysteine is used as sulfur source and its condensation product with serine (cystathionine) is converted to cysteine. Cysteine is metabolized to pyruvate in multiple routes. Methionine is an essential amino acid, which animals cannot synthesize. In bacteria and plants, methionine is synthesized from aspartate. S-Adenosylmethionine (SAM), synthesized from methionine and ATP, is a methyl group donor in many important transfer reactions including DNA methylation for regulation of gene expression. SAM may also be used to regenerate methionine in the methionine salvage pathway.

Methionine degradation (module M00035, complete in this genome):
Step 1: L-Methionine => S-Adenosyl-L-methionine. Orthophosphate + Diphosphate + S-Adenosyl-L-methionine <=> ATP + L-Methionine + H2O (R00177, EC 2.5.1.6). Catalysed by S-adenosylmethionine synthetase: 113800273, 113803973, 113825091.
Step 2: S-Adenosyl-L-methionine => S-Adenosyl-L-homocysteine. S-Adenosyl-L-methionine + DNA cytosine <=> S-Adenosyl-L-homocysteine + 5-Methylcytosine in DNA (R04858, EC 2.1.1.37). Catalysed by DNA (cytosine-5)-methyltransferase 1: 113814287.
Step 3: S-Adenosyl-L-homocysteine => L-Homocysteine. S-Adenosyl-L-homocysteine + H2O <=> Adenosine + L-Homocysteine (R00192, EC 3.13.2.1). Catalysed by adenosylhomocysteinase: 113812980, Ahcy (113822949).
Step 4: L-Serine + L-Homocysteine => L-Cystathionine. L-Serine + L-Homocysteine <=> L-Cystathionine + H2O (R01290, EC 4.2.1.22). Catalysed by cystathionine beta-synthase: Cbs (113828392).

Methionine salvage pathway (module M00034, partly present):
Step 1: L-Methionine => S-Adenosyl-L-methionine. Reaction R00177 (113800273, 113803973, 113825091), as in step 1 of module M00035.
Step 2: S-Adenosyl-L-methionine => S-Adenosylmethioninamine. Reaction R00178. No gene is listed for this step.
Step 3: S-Adenosylmethioninamine => 5'-Methylthioadenosine. S-Adenosylmethioninamine + Putrescine <=> 5'-Methylthioadenosine + Spermidine (R01920, EC 2.5.1.16). Catalysed by spermidine synthase: SpdS (113819876).
Step 4: 5'-Methylthioadenosine => 5-Methylthio-D-ribose. Reaction R01401. No gene is listed for this step.
Step 5: 5-Methylthio-D-ribose => S-Methyl-5-thio-D-ribose 1-phosphate. Reaction R04143. No gene is listed for this step.
Alternative to steps 4-5: 5'-Methylthioadenosine => S-Methyl-5-thio-D-ribose 1-phosphate. 5'-Methylthioadenosine + Orthophosphate <=> Adenine + S-Methyl-5-thio-D-ribose 1-phosphate (R01402, EC 2.4.2.28). Catalysed by 5'-methylthioadenosine phosphorylase: 113814903.
Step 6: S-Methyl-5-thio-D-ribose 1-phosphate <=> S-Methyl-5-thio-D-ribulose 1-phosphate (R04420, EC 5.3.1.23). Catalysed by methylthioribose-1-phosphate isomerase: 113812268.
Step 7: S-Methyl-5-thio-D-ribulose 1-phosphate => 2,3-Diketo-5-methylthiopentyl-1-phosphate. S-Methyl-5-thio-D-ribulose 1-phosphate <=> 2,3-Diketo-5-methylthiopentyl-1-phosphate + H2O (R07392, EC 4.2.1.109). Catalysed by methylthioribulose-1-phosphate dehydratase: 113806693.
Step 8: 2,3-Diketo-5-methylthiopentyl-1-phosphate => 2-Hydroxy-3-keto-5-methylthiopentenyl-1-phosphate. Reaction R07393. No gene is listed for this step.
Step 9: 2-Hydroxy-3-keto-5-methylthiopentenyl-1-phosphate => 1,2-Dihydroxy-5-(methylthio)pent-1-en-3-one. Reaction R07394. No gene is listed for this step.
Step 10: 1,2-Dihydroxy-5-(methylthio)pent-1-en-3-one => 4-Methylthio-2-oxobutanoic acid. 1,2-Dihydroxy-5-(methylthio)pent-1-en-3-one + Oxygen <=> 4-Methylthio-2-oxobutanoic acid + Formate (R07364, EC 1.13.11.54). Catalysed by 1,2-dihydroxy-3-keto-5-methylthiopentene dioxygenase: 113807315, 113820345.
Step 11: 4-Methylthio-2-oxobutanoic acid => L-Methionine. 4-Methylthio-2-oxobutanoic acid + L-Glutamate <=> L-Methionine + 2-Oxoglutarate (R07396, EC 2.6.1.5). Catalysed by tyrosine aminotransferase: 113800061.

Further reactions:
L-Homocysteine => L-Methionine. 5-Methyltetrahydrofolate + L-Homocysteine <=> Tetrahydrofolate + L-Methionine (R00946, EC 2.1.1.13). Catalysed by 5-methyltetrahydrofolate--homocysteine methyltransferase: 113812271.
L-Cystathionine <=> L-Cysteine. L-Cystathionine + H2O <=> L-Cysteine + Ammonia + 2-Oxobutanoate (R01001, EC 4.4.1.1). Catalysed by cystathionine gamma-lyase: Cth (113807528).
S-Adenosyl-L-methionine => S-Adenosyl-L-homocysteine. S-Adenosyl-L-methionine + Glycine <=> S-Adenosyl-L-homocysteine + Sarcosine (R00367, EC 2.1.1.20). Catalysed by glycine N-methyltransferase: Gnmt (113822744).
S-Adenosylmethioninamine => 5'-Methylthioadenosine. S-Adenosylmethioninamine + Spermidine <=> 5'-Methylthioadenosine + Spermine (R02869, EC 2.5.1.22). Catalysed by spermine synthase: Sms (113825151).
1,2-Dihydroxy-5-(methylthio)pent-1-en-3-one => 3-(Methylthio)propanoate. 1,2-Dihydroxy-5-(methylthio)pent-1-en-3-one + Oxygen <=> 3-(Methylthio)propanoate + Formate + CO (R07363, EC 1.13.11.53). Catalysed by 1,2-dihydroxy-3-keto-5-methylthiopentene dioxygenase: 113807315, 113820345.
L-Homocysteine => L-Methionine. Betaine + L-Homocysteine <=> N,N-Dimethylglycine + L-Methionine (R02821, EC 2.1.1.5). Catalysed by betaine-homocysteine S-methyltransferase: 113808272, 113817434, 113819630.
L-Homocysteine => L-Methionine. S-Methyl-L-methionine + L-Homocysteine <=> 2 L-Methionine (R11063, EC 2.1.1.10). Catalysed by homocysteine S-methyltransferase: 113807525.
2-Oxobutanoate <=> (S)-2-Aminobutanoate. (S)-2-Aminobutanoate + 2-Oxoglutarate <=> 2-Oxobutanoate + L-Glutamate (R10991, EC 2.6.1.42). Catalysed by branched-chain amino acid aminotransferase: Bcat (113821444).
(S)-2-Aminobutanoate => gamma-L-Glutamyl-L-2-aminobutyrate. ATP + L-Glutamate + (S)-2-Aminobutanoate <=> ADP + Orthophosphate + gamma-L-Glutamyl-L-2-aminobutyrate (R10993, EC 6.3.2.2). Catalysed by glutamate---cysteine ligase catalytic subunit: Gclc (113802161).
gamma-L-Glutamyl-L-2-aminobutyrate => Ophthalmate. ATP + gamma-L-Glutamyl-L-2-aminobutyrate + Glycine <=> ADP + Orthophosphate + Ophthalmate (R10994, EC 6.3.2.3). Catalysed by glutathione synthase: 113822762.
2-Oxobutanoate <=> (S)-2-Aminobutanoate. L-Alanine + 2-Oxobutanoate <=> Pyruvate + (S)-2-Aminobutanoate (R10992, EC 2.6.1.44). Catalysed by alanine-glyoxylate transaminase / (R)-3-amino-2-methylpropionate-pyruvate transaminase: 113819666.
L-Cysteine <=> Pyruvate. L-Cysteine + H2O <=> Hydrogen sulfide + Pyruvate + Ammonia (R00782, EC 4.4.1.1). Catalysed by cystathionine gamma-lyase: Cth.
L-Cysteine => 3-Sulfino-L-alanine. L-Cysteine + Oxygen <=> 3-Sulfino-L-alanine (R00893, EC 1.13.11.20). Catalysed by cysteine dioxygenase: 113815679.
3-Sulfino-L-alanine => 3-Sulfinylpyruvate. 3-Sulfino-L-alanine + 2-Oxoglutarate <=> 3-Sulfinylpyruvate + L-Glutamate (R02619, EC 2.6.1.1). Catalysed by aspartate aminotransferase, cytoplasmic: Got1 (113830463); aspartate aminotransferase, mitochondrial: Got2 (113812988).
L-Cysteine <=> Mercaptopyruvate. L-Cysteine + 2-Oxoglutarate <=> Mercaptopyruvate + L-Glutamate (R00895, EC 2.6.1.3). Catalysed by cysteine transaminase: Cisd2 (113807991).
Mercaptopyruvate => 3-Mercaptolactate. 3-Mercaptolactate + NAD+ <=> Mercaptopyruvate + NADH + H+ (R03104, EC 1.1.1.27). Catalysed by L-lactate dehydrogenase: Ldh (113809991).
L-Cysteine <=> Mercaptopyruvate. L-Cysteine + 2-Oxoglutarate <=> Mercaptopyruvate + Glutamate (R00896, EC 2.6.1.1). Catalysed by aspartate aminotransferase, cytoplasmic: Got1; aspartate aminotransferase, mitochondrial: Got2.
L-Cysteate <=> 3-Sulfopyruvate. L-Cysteate + 2-Oxoglutarate <=> 3-Sulfopyruvate + L-Glutamate (R02433, EC 2.6.1.1). Catalysed by aspartate aminotransferase, cytoplasmic: Got1; aspartate aminotransferase, mitochondrial: Got2.
L-Cystine => Thiocysteine. L-Cystine + H2O <=> Pyruvate + Ammonia + Thiocysteine (R02408, EC 4.4.1.1). Catalysed by cystathionine gamma-lyase: Cth.
L-Serine => Dehydroalanine. L-Serine <=> Dehydroalanine + H2O (R00590, EC 4.3.1.17). Catalysed by L-serine/L-threonine ammonia-lyase: 113827175.
O-Phospho-L-serine <=> 3-Phosphonooxypyruvate. O-Phospho-L-serine + 2-Oxoglutarate <=> 3-Phosphonooxypyruvate + L-Glutamate (R04173, EC 2.6.1.52). Catalysed by phosphoserine aminotransferase: 113801308.
3-Phosphonooxypyruvate <=> 3-Phospho-D-glycerate. 3-Phospho-D-glycerate + NAD+ <=> 3-Phosphonooxypyruvate + NADH + H+ (R01513, EC 1.1.1.95). Catalysed by D-3-phosphoglycerate dehydrogenase / 2-oxoglutarate reductase: 113800564.
(2R)-3-Sulfolactate <=> 3-Sulfopyruvate. (2R)-3-Sulfolactate + NAD+ <=> 3-Sulfopyruvate + NADH + H+ (R07136, EC 1.1.1.37). Catalysed by malate dehydrogenase: Mdh1 (113820410); malate dehydrogenase: Mdh2 (113811537).

Compounds on the reference map, across all species:
S-Adenosyl-L-methionine; S-Adenosyl-L-homocysteine; Pyruvate; L-Alanine; L-Aspartate; Glutathione; Sulfate; L-Serine; L-Methionine; Sulfite; L-Cysteine; 2-Oxobutanoate; L-Homocysteine; 5'-Methylthioadenosine; 3-Phospho-D-glycerate; L-Homoserine; Hydrogen sulfide; Methanethiol; L-Aspartate 4-semialdehyde; L-Cystine; L-Cysteate; 3-Sulfino-L-alanine; D-Cysteine; Mercaptopyruvate; O-Acetyl-L-serine; O-Phospho-L-serine; O-Acetyl-L-homoserine; O-Phospho-L-homoserine; O-Succinyl-L-homoserine; S-Adenosylmethioninamine; 4-Methylthio-2-oxobutanoic acid; 1-Aminocyclopropane-1-carboxylate; L-Homocystine; Thiocysteine; Dehydroalanine; L-Cystathionine; (S)-2-Aminobutanoate; L-Methionine S-oxide; 4-Phospho-L-aspartate; 5-Methylthio-D-ribose; N-Formylmethionine; 3-Phosphonooxypyruvate; S-Inosyl-L-homocysteine; S-Ribosyl-L-homocysteine; S-Methyl-5-thio-D-ribose 1-phosphate; S-Methyl-5-thio-D-ribulose 1-phosphate; Nicotianamine; Aminoacyl-L-methionine; S-Glutathionyl-L-cysteine; 3-Sulfinylpyruvate; 3-Sulfopyruvate; 3-Mercaptolactate; S-Sulfo-L-cysteine; Ethylene; 3-(Methylthio)propanoate; Sulfur dioxide; 1-Deoxy-D-xylulose 5-phosphate; HSO3-; (S)-3-Sulfolactate; (2R)-3-Sulfolactate; 1,2-Dihydroxy-5-(methylthio)pent-1-en-3-one; 2,3-Diketo-5-methylthiopentyl-1-phosphate; 2-Hydroxy-3-keto-5-methylthiopentenyl-1-phosphate; N-Acyl-L-homoserine lactone; 5'-S-Methyl-5'-thioinosine; gamma-L-Glutamyl-L-2-aminobutyrate; Ophthalmate; S-Methyl-1-thio-D-xylulose 5-phosphate

Modules complete in this genome:
Methionine degradation (M00035)
Cysteine biosynthesis, homocysteine + serine => cysteine (M00338)

Related pathways:
Glycolysis / Gluconeogenesis; Alanine, aspartate and glutamate metabolism; Glycine, serine and threonine metabolism; Valine, leucine and isoleucine biosynthesis; Taurine and hypotaurine metabolism; Glutathione metabolism; Pyruvate metabolism; Propanoate metabolism; Pantothenate and CoA biosynthesis; Terpenoid backbone biosynthesis; Sulfur metabolism
